Organism: Oryza sativa Kitaake
Source: MapMan bin assignment (PLAZA 5.0)

Genes assigned to this bin (1):
- OsKitaake03g394700

MapMan bin: Protein modification > glycosylation > N-linked glycosylation > dolichol-phosphate-glucose synthase (ALG5)
Identifier: 18.1.1.3
Parent bin: Protein modification > glycosylation > N-linked glycosylation
